L-methionine biosynthesis via salvage pathway in Halobacillus locisalis

Class: Amino-acid biosynthesis. Proteins placed by automatic annotation (unreviewed entries).

Sub-pathway: S-methyl-5-thio-alpha-D-ribose 1-phosphate from S-methyl-5'-thioadenosine (hydrolase route)
Step 1 of 2: adenosylhomocysteine nucleosidase (EC 3.2.2.9); methylthioadenosine nucleosidase (EC 3.2.2.16). Genes: mtnN (H0266_01215, A0A838CNK4)
  S-methyl-5'-thioadenosine + H2O = 5-(methylsulfanyl)-D-ribose + adenine [RHEA:13617]
  S-adenosyl-L-homocysteine + H2O = S-(5-deoxy-D-ribos-5-yl)-L-homocysteine + adenine [RHEA:17805]
  5'-deoxyadenosine + H2O = 5-deoxy-D-ribose + adenine [RHEA:29859]
